# Steroid hormone biosynthesis - Pseudonaja textilis (eastern brown snake)
KEGG pathway ptex00140
Organism: Pseudonaja textilis (eastern brown snake) (Eukaryotes > Animals > Reptiles > Squamata)
Projected from a reference pathway through KEGG orthologs, so not all of it need apply to this organism.
Class: Metabolism > Lipid metabolism

[Steroid hormone biosynthesis, cholesterol => pregnenolone => progesterone (module M00107, complete in this genome)]
1) Cholesterol => 20alpha-Hydroxycholesterol. Cholesterol + Oxygen + 2 H+ + 2 Reduced adrenal ferredoxin <=> 20alpha-Hydroxycholesterol + H2O + 2 Oxidized adrenal ferredoxin (R01454, EC 1.14.15.6). Catalysed by cholesterol monooxygenase (side-chain-cleaving): CYP11A1 (113442232).
2) 20alpha-Hydroxycholesterol => 20alpha,22beta-Dihydroxycholesterol. 20alpha-Hydroxycholesterol + Oxygen + 2 Reduced adrenal ferredoxin + 2 H+ <=> 20alpha,22beta-Dihydroxycholesterol + H2O + 2 Oxidized adrenal ferredoxin (R04854, EC 1.14.15.6). Catalysed by cholesterol monooxygenase (side-chain-cleaving): CYP11A1.
3) From the substrate of step 1: Cholesterol => 22(R)-Hydroxycholesterol. Cholesterol + Oxygen + 2 Reduced adrenal ferredoxin + 2 H+ <=> 22(R)-Hydroxycholesterol + H2O + 2 Oxidized adrenal ferredoxin (R02723, EC 1.14.15.6). Catalysed by cholesterol monooxygenase (side-chain-cleaving): CYP11A1.
4) 22(R)-Hydroxycholesterol => 20alpha,22beta-Dihydroxycholesterol. 22(R)-Hydroxycholesterol + Oxygen + 2 Reduced adrenal ferredoxin + 2 H+ <=> 20alpha,22beta-Dihydroxycholesterol + H2O + 2 Oxidized adrenal ferredoxin (R04855, EC 1.14.15.6). Catalysed by cholesterol monooxygenase (side-chain-cleaving): CYP11A1.
5) 20alpha,22beta-Dihydroxycholesterol => Pregnenolone. 20alpha,22beta-Dihydroxycholesterol + Oxygen + 2 Reduced adrenal ferredoxin + 2 H+ <=> 4-Methylpentanal + Pregnenolone + 2 H2O + 2 Oxidized adrenal ferredoxin (R03933, EC 1.14.15.6). Catalysed by cholesterol monooxygenase (side-chain-cleaving): CYP11A1.
6) Pregnenolone <=> Progesterone. Pregnenolone + NAD+ <=> Progesterone + NADH + H+ (R02216, EC 1.1.1.145, 5.3.3.1). Catalysed by 3beta-hydroxy-Delta5-steroid dehydrogenase / steroid Delta-isomerase: 113444507.

[C19/C18-Steroid hormone biosynthesis, pregnenolone => androstenedione => estrone (module M00110, complete in this genome)]
1) Pregnenolone => 17alpha-Hydroxypregnenolone. Pregnenolone + [Reduced NADPH---hemoprotein reductase] + Oxygen <=> 17alpha-Hydroxypregnenolone + [Oxidized NADPH---hemoprotein reductase] + H2O (R03783, EC 1.14.14.19). Catalysed by steroid 17alpha-monooxygenase / 17alpha-hydroxyprogesterone deacetylase: CYP17A1 (113439073).
2) 17alpha-Hydroxypregnenolone => Dehydroepiandrosterone. 17alpha-Hydroxypregnenolone + [Reduced NADPH---hemoprotein reductase] + Oxygen <=> Dehydroepiandrosterone + Acetate + [Oxidized NADPH---hemoprotein reductase] + H2O (R08517, EC 1.14.14.32). Catalysed by steroid 17alpha-monooxygenase / 17alpha-hydroxyprogesterone deacetylase: CYP17A1.
3) Dehydroepiandrosterone => Androstenedione. Dehydroepiandrosterone + NAD+ <=> Androstenedione + NADH + H+ (R01837, EC 1.1.1.145, 5.3.3.1). Catalysed by 3beta-hydroxy-Delta5-steroid dehydrogenase / steroid Delta-isomerase: 113444507.
4) Androstenedione => 19-Hydroxyandrost-4-ene-3,17-dione. Androstenedione + [Reduced NADPH---hemoprotein reductase] + Oxygen <=> 19-Hydroxyandrost-4-ene-3,17-dione + [Oxidized NADPH---hemoprotein reductase] + H2O (R01840, EC 1.14.14.14). Catalysed by aromatase: CYP19A1 (113442239).
5) 19-Hydroxyandrost-4-ene-3,17-dione => 19-Oxoandrost-4-ene-3,17-dione. 19-Hydroxyandrost-4-ene-3,17-dione + [Reduced NADPH---hemoprotein reductase] + Oxygen <=> 19-Oxoandrost-4-ene-3,17-dione + [Oxidized NADPH---hemoprotein reductase] + 2 H2O (R04759, EC 1.14.14.14). Catalysed by aromatase: CYP19A1.
6) 19-Oxoandrost-4-ene-3,17-dione => Estrone. 19-Oxoandrost-4-ene-3,17-dione + Oxygen + [Reduced NADPH---hemoprotein reductase] <=> Estrone + Formate + [Oxidized NADPH---hemoprotein reductase] + H2O (R02351, EC 1.14.14.14). Catalysed by aromatase: CYP19A1.

[C19-Steroid hormone biosynthesis, pregnenolone => testosterone => dihydrotestosterone (module M00976, complete in this genome)]
1) Pregnenolone => 17alpha-Hydroxypregnenolone. Reaction R03783 (CYP17A1), as in step 1 of module M00110.
2) 17alpha-Hydroxypregnenolone => Dehydroepiandrosterone. Reaction R08517 (CYP17A1), as in step 2 of module M00110.
3) Dehydroepiandrosterone => Androstenedione. Reaction R01837 (113444507), as in step 3 of module M00110.
4) Androstenedione <=> Testosterone. Testosterone + NAD+ <=> Androstenedione + NADH + H+ (R01836, EC 1.1.1.239). Catalysed by 17beta-estradiol 17-dehydrogenase / 3alpha(17beta)-hydroxysteroid dehydrogenase (NAD+): HSD17B2 (113444995); 17beta-estradiol 17-dehydrogenase / all-trans-retinol dehydrogenase (NAD+) / 3alpha(17beta)-hydroxysteroid dehydrogenase (NAD+): 113445552.
5) Testosterone => Dihydrotestosterone. Dihydrotestosterone + NADP+ <=> Testosterone + NADPH + H+ (R02497, EC 1.3.1.22). Catalysed by 3-oxo-5-alpha-steroid 4-dehydrogenase 1: SRD5A1 (113436474); 3-oxo-5-alpha-steroid 4-dehydrogenase 2: SRD5A2 (113433022); 3-oxo-5-alpha-steroid 4-dehydrogenase 3 / polyprenol reductase: SRD5A3 (113435832).

[C19-Steroid hormone biosynthesis (androgen backdoor pathway), pregnenolone => androsterone => dihydrotestosterone (module M00977, partly present)]
1) Pregnenolone => 17alpha-Hydroxypregnenolone. Reaction R03783 (CYP17A1), as in step 1 of module M00110.
2) 17alpha-Hydroxypregnenolone <=> 17alpha-Hydroxyprogesterone. 17alpha-Hydroxypregnenolone + NAD+ <=> 17alpha-Hydroxyprogesterone + NADH + H+ (R03327, EC 1.1.1.145, 5.3.3.1). Catalysed by 3beta-hydroxy-Delta5-steroid dehydrogenase / steroid Delta-isomerase: 113444507.
3) 17alpha-Hydroxyprogesterone => 5alpha-Pregnan-17alpha-ol-3,20-dione. 5alpha-Pregnan-17alpha-ol-3,20-dione + NADP+ <=> 17alpha-Hydroxyprogesterone + NADPH + H+ (R13215, EC 1.3.1.22). Catalysed by 3-oxo-5-alpha-steroid 4-dehydrogenase 1: SRD5A1.
4) 5alpha-Pregnan-17alpha-ol-3,20-dione => 5alpha-Pregnane-3alpha,17alpha-diol-20-one. 5alpha-Pregnan-17alpha-ol-3,20-dione + NADH + H+ <=> 5alpha-Pregnane-3alpha,17alpha-diol-20-one + NAD+ (R13216, EC 1.1.1.239). Catalysed by 17beta-estradiol 17-dehydrogenase / all-trans-retinol dehydrogenase (NAD+) / 3alpha(17beta)-hydroxysteroid dehydrogenase (NAD+): 113445552.
5) 5alpha-Pregnane-3alpha,17alpha-diol-20-one => Androsterone. 5alpha-Pregnane-3alpha,17alpha-diol-20-one + [Reduced NADPH---hemoprotein reductase] + Oxygen <=> Androsterone + Acetate + [Oxidized NADPH---hemoprotein reductase] + H2O (R13218, EC 1.14.14.32). Catalysed by steroid 17alpha-monooxygenase / 17alpha-hydroxyprogesterone deacetylase: CYP17A1.
6) Androsterone => Androstan-3alpha,17beta-diol. Androstan-3alpha,17beta-diol + NAD+ <=> Androsterone + NADH + H+ (R13039, EC 1.1.1.-). Catalysed by hydroxysteroid 17beta dehydrogenase 11: HSD17B11 (113434864).
7) Androstan-3alpha,17beta-diol <=> Dihydrotestosterone. Androstan-3alpha,17beta-diol + NAD+ <=> Dihydrotestosterone + NADH + H+ (R04330, EC 1.1.1.239, 1.1.1.-). Catalysed by 17beta-estradiol 17-dehydrogenase / all-trans-retinol dehydrogenase (NAD+) / 3alpha(17beta)-hydroxysteroid dehydrogenase (NAD+): 113445552; 11-cis-retinol dehydrogenase / 3alpha-hydroxysteroid dehydrogenase: RDH5 (113443109); retinol dehydrogenase / 3alpha-hydroxysteroid dehydrogenase: DHRS9 (113434099).

[C21-Steroid hormone biosynthesis, progesterone => cortisol/cortisone (module M00109, partly present)]
1) Progesterone => 17alpha-Hydroxyprogesterone. Progesterone + [Reduced NADPH---hemoprotein reductase] + Oxygen <=> 17alpha-Hydroxyprogesterone + [Oxidized NADPH---hemoprotein reductase] + H2O (R02211, EC 1.14.14.19). Catalysed by steroid 17alpha-monooxygenase / 17alpha-hydroxyprogesterone deacetylase: CYP17A1.
2) 17alpha-Hydroxyprogesterone => 11-Deoxycortisol. 17alpha-Hydroxyprogesterone + [Reduced NADPH---hemoprotein reductase] + Oxygen <=> 11-Deoxycortisol + [Oxidized NADPH---hemoprotein reductase] + H2O (R03326, EC 1.14.14.16). Catalysed by steroid 21-monooxygenase: CYP21A2 (113450767).
3) 11-Deoxycortisol => Cortisol. Reaction R02843. No gene is listed for this step.
4) Cortisol => Cortisone. Cortisol + NAD+ <=> Cortisone + NADH + H+ (R02834, EC 1.1.1.-). Catalysed by corticosteroid 11-beta-dehydrogenase isozyme 2: HSD11B2 (113445291). Alternatively: Cortisol + NADP+ <=> Cortisone + NADPH + H+ (R02836, EC 1.1.1.146). Catalysed by corticosteroid 11-beta-dehydrogenase isozyme 1: HSD11B1 (113444330), 113447090.

[Further reactions]
  Progesterone => 11-Deoxycorticosterone. Progesterone + [Reduced NADPH---hemoprotein reductase] + Oxygen <=> 11-Deoxycorticosterone + [Oxidized NADPH---hemoprotein reductase] + H2O (R02213, EC 1.14.14.16). Catalysed by steroid 21-monooxygenase: CYP21A2.
  Pregnenolone => 21-Hydroxypregnenolone. Pregnenolone + [Reduced NADPH---hemoprotein reductase] + Oxygen <=> 21-Hydroxypregnenolone + [Oxidized NADPH---hemoprotein reductase] + H2O (R03784, EC 1.14.14.16). Catalysed by steroid 21-monooxygenase: CYP21A2.
  21-Hydroxypregnenolone => 11-Deoxycorticosterone. 21-Hydroxypregnenolone + NAD+ <=> 11-Deoxycorticosterone + NADH + H+ (R04163, EC 1.1.1.145, 5.3.3.1). Catalysed by 3beta-hydroxy-Delta5-steroid dehydrogenase / steroid Delta-isomerase: 113444507.
  11-Deoxycorticosterone => 5alpha-Dihydrodeoxycorticosterone. 11-Deoxycorticosterone + NADPH + H+ <=> 5alpha-Dihydrodeoxycorticosterone + NADP+ (R08954, EC 1.3.1.22). Catalysed by 3-oxo-5-alpha-steroid 4-dehydrogenase 1: SRD5A1; 3-oxo-5-alpha-steroid 4-dehydrogenase 2: SRD5A2; 3-oxo-5-alpha-steroid 4-dehydrogenase 3 / polyprenol reductase: SRD5A3.
  Pregnenolone => 3beta-Hydroxypregn-5-en-20-one sulfate. Pregnenolone + Sulfate <=> 3beta-Hydroxypregn-5-en-20-one sulfate + H2O (R08942, EC 3.1.6.2). Catalysed by steryl-sulfatase: STS (113440748).
  Pregnenolone => 7alpha-Hydroxypregnenolone. Pregnenolone + NADPH + H+ + Oxygen <=> 7alpha-Hydroxypregnenolone + NADP+ + H2O (R08943, EC 1.14.14.29). Catalysed by 25/26-hydroxycholesterol 7alpha-hydroxylase: CYP7B1 (113440006).
  Pregnenolone => 3beta-Hydroxypregn-5-en-20-one sulfate. Pregnenolone + 3'-Phosphoadenylyl sulfate <=> 3beta-Hydroxypregn-5-en-20-one sulfate + Adenosine 3',5'-bisphosphate (R08978, EC 2.8.2.2). Catalysed by alcohol sulfotransferase: SULT2B1 (113443576), 113443661.
  17alpha-Hydroxypregnenolone => 17alpha,21-Dihydroxypregnenolone. 17alpha-Hydroxypregnenolone + [Reduced NADPH---hemoprotein reductase] + Oxygen <=> 17alpha,21-Dihydroxypregnenolone + [Oxidized NADPH---hemoprotein reductase] + H2O (R04675, EC 1.14.14.16). Catalysed by steroid 21-monooxygenase: CYP21A2.
  17alpha,21-Dihydroxypregnenolone => 11-Deoxycortisol. 11-Deoxycortisol + H+ + NADH <=> 17alpha,21-Dihydroxypregnenolone + NAD+ (R04849, EC 1.1.1.145, 5.3.3.1). Catalysed by 3beta-hydroxy-Delta5-steroid dehydrogenase / steroid Delta-isomerase: 113444507.
  11beta,17alpha,21-Trihydroxypregnenolone => Cortisol. Cortisol + H+ + NADH <=> 11beta,17alpha,21-Trihydroxypregnenolone + NAD+ (R02840, EC 1.1.1.145, 5.3.3.1). Catalysed by 3beta-hydroxy-Delta5-steroid dehydrogenase / steroid Delta-isomerase: 113444507.
  Cortisol => Dihydrocortisol. Dihydrocortisol + NADP+ <=> Cortisol + NADPH + H+ (R02841, EC 1.3.1.3). Catalysed by 3-oxo-5-beta-steroid 4-dehydrogenase: AKR1D1 (113453517).
  11beta-Hydroxyandrost-4-ene-3,17-dione => Adrenosterone. 11beta-Hydroxyandrost-4-ene-3,17-dione + NADP+ <=> Adrenosterone + NADPH + H+ (R04758, EC 1.1.1.146). Catalysed by corticosteroid 11-beta-dehydrogenase isozyme 1: HSD11B1, 113447090.
  11beta-Hydroxyandrost-4-ene-3,17-dione => 11beta,17beta-Dihydroxy-4-androsten-3-one. 11beta,17beta-Dihydroxy-4-androsten-3-one + NAD+ <=> 11beta-Hydroxyandrost-4-ene-3,17-dione + NADH + H+ (R08945, EC 1.1.1.62). Catalysed by 17beta-estradiol 17-dehydrogenase / very-long-chain 3-oxoacyl-CoA reductase: HSD17B12 (113440752); 17beta-estradiol 17-dehydrogenase / 3alpha(17beta)-hydroxysteroid dehydrogenase (NAD+): HSD17B2; 17beta-estradiol 17-dehydrogenase / all-trans-retinol dehydrogenase (NAD+) / 3alpha(17beta)-hydroxysteroid dehydrogenase (NAD+): 113445552; 17beta-estradiol 17-dehydrogenase / 3beta-hydroxysteroid 3-dehydrogenase: HSD17B7 (113438132).
  11beta-Hydroxyandrost-4-ene-3,17-dione => 11beta,17beta-Dihydroxy-4-androsten-3-one. 11beta,17beta-Dihydroxy-4-androsten-3-one + NADP+ <=> 11beta-Hydroxyandrost-4-ene-3,17-dione + NADPH + H+ (R08980, EC 1.1.1.62). Catalysed by 17beta-estradiol 17-dehydrogenase / very-long-chain 3-oxoacyl-CoA reductase: HSD17B12; 17beta-estradiol 17-dehydrogenase / 3alpha(17beta)-hydroxysteroid dehydrogenase (NAD+): HSD17B2; 17beta-estradiol 17-dehydrogenase / all-trans-retinol dehydrogenase (NAD+) / 3alpha(17beta)-hydroxysteroid dehydrogenase (NAD+): 113445552; 17beta-estradiol 17-dehydrogenase / 3beta-hydroxysteroid 3-dehydrogenase: HSD17B7.
  21-Deoxycortisol => Cortisol. 21-Deoxycortisol + [Reduced NADPH---hemoprotein reductase] + Oxygen <=> Cortisol + [Oxidized NADPH---hemoprotein reductase] + H2O (R02838, EC 1.14.14.16). Catalysed by steroid 21-monooxygenase: CYP21A2.
  21-Deoxycortisol => 11beta-Hydroxyandrost-4-ene-3,17-dione. 21-Deoxycortisol + [Reduced NADPH---hemoprotein reductase] + Oxygen <=> 11beta-Hydroxyandrost-4-ene-3,17-dione + Acetate + [Oxidized NADPH---hemoprotein reductase] + H2O (R13460, EC 1.14.14.32). Catalysed by steroid 17alpha-monooxygenase / 17alpha-hydroxyprogesterone deacetylase: CYP17A1.
  17alpha-Hydroxyprogesterone => Androstenedione. 17alpha-Hydroxyprogesterone + [Reduced NADPH---hemoprotein reductase] + Oxygen <=> Androstenedione + Acetate + [Oxidized NADPH---hemoprotein reductase] + H2O (R08518, EC 1.14.14.32). Catalysed by steroid 17alpha-monooxygenase / 17alpha-hydroxyprogesterone deacetylase: CYP17A1.
  Androstenedione => 5beta-Androstane-3,17-dione. 5beta-Androstane-3,17-dione + NADP+ <=> H+ + NADPH + Androstenedione (R01835, EC 1.3.1.3). Catalysed by 3-oxo-5-beta-steroid 4-dehydrogenase: AKR1D1.
  Etiocholanolone => Etiocholan-3alpha-ol-17-one 3-glucuronide. Etiocholanolone + UDP-glucuronate <=> Etiocholan-3alpha-ol-17-one 3-glucuronide + UDP (R04352, EC 2.4.1.17). Catalysed by glucuronosyltransferase: UGT1A1 (113440946), 113448801.
  Androstenedione => 5alpha-Androstane-3,17-dione. 5alpha-Androstane-3,17-dione + NADP+ <=> Androstenedione + NADPH + H+ (R10242, EC 1.3.1.22). Catalysed by 3-oxo-5-alpha-steroid 4-dehydrogenase 1: SRD5A1; 3-oxo-5-alpha-steroid 4-dehydrogenase 2: SRD5A2; 3-oxo-5-alpha-steroid 4-dehydrogenase 3 / polyprenol reductase: SRD5A3.
  5alpha-Androstane-3,17-dione => Androsterone. Androsterone + NAD+ <=> 5alpha-Androstane-3,17-dione + NADH + H+ (R02476, EC 1.1.1.239, 1.1.1.-). Catalysed by 17beta-estradiol 17-dehydrogenase / all-trans-retinol dehydrogenase (NAD+) / 3alpha(17beta)-hydroxysteroid dehydrogenase (NAD+): 113445552; 11-cis-retinol dehydrogenase / 3alpha-hydroxysteroid dehydrogenase: RDH5; retinol dehydrogenase / 3alpha-hydroxysteroid dehydrogenase: DHRS9.
  Androsterone => Androsterone glucuronide. Androsterone + UDP-glucuronate <=> Androsterone glucuronide + UDP (R02478, EC 2.4.1.17). Catalysed by glucuronosyltransferase: UGT1A1, 113448801.
  Cholesterol => Cholesterol sulfate. Cholesterol + Sulfate <=> Cholesterol sulfate + H2O (R08941, EC 3.1.6.2). Catalysed by steryl-sulfatase: STS.
  Cholesterol => Cholesterol sulfate. Cholesterol + 3'-Phosphoadenylyl sulfate <=> Cholesterol sulfate + Adenosine 3',5'-bisphosphate (R08977, EC 2.8.2.2). Catalysed by alcohol sulfotransferase: SULT2B1, 113443661.
  20alpha-Hydroxycholesterol => 17alpha,20alpha-Dihydroxycholesterol. 20alpha-Hydroxycholesterol + [Reduced NADPH---hemoprotein reductase] + Oxygen <=> 17alpha,20alpha-Dihydroxycholesterol + [Oxidized NADPH---hemoprotein reductase] + H2O (R04853, EC 1.14.14.19). Catalysed by steroid 17alpha-monooxygenase / 17alpha-hydroxyprogesterone deacetylase: CYP17A1.
  17alpha,20alpha-Dihydroxycholesterol => 4-Methylpentanal + 17alpha-Hydroxypregnenolone. 17alpha,20alpha-Dihydroxycholesterol + 2 Oxygen + 4 H+ + 4 Reduced adrenal ferredoxin <=> 17alpha-Hydroxypregnenolone + 4-Methylpentanal + 3 H2O + 4 Oxidized adrenal ferredoxin (R04676, EC 1.14.15.6). Catalysed by cholesterol monooxygenase (side-chain-cleaving): CYP11A1.
  Progesterone => 5alpha-Pregnane-3,20-dione. 5alpha-Pregnane-3,20-dione + NADP+ <=> Progesterone + NADPH + H+ (R02208, EC 1.3.1.22). Catalysed by 3-oxo-5-alpha-steroid 4-dehydrogenase 1: SRD5A1; 3-oxo-5-alpha-steroid 4-dehydrogenase 2: SRD5A2; 3-oxo-5-alpha-steroid 4-dehydrogenase 3 / polyprenol reductase: SRD5A3.
  Allopregnanolone => 5alpha-Pregnane-3alpha,17alpha-diol-20-one. Allopregnanolone + [Reduced NADPH---hemoprotein reductase] + Oxygen <=> 5alpha-Pregnane-3alpha,17alpha-diol-20-one + [Oxidized NADPH---hemoprotein reductase] + H2O (R13213, EC 1.14.14.19). Catalysed by steroid 17alpha-monooxygenase / 17alpha-hydroxyprogesterone deacetylase: CYP17A1.
  5alpha-Pregnane-3,20-dione => 5alpha-Pregnan-17alpha-ol-3,20-dione. 5alpha-Pregnane-3,20-dione + [Reduced NADPH---hemoprotein reductase] + Oxygen <=> 5alpha-Pregnan-17alpha-ol-3,20-dione + [Oxidized NADPH---hemoprotein reductase] + H2O (R13212, EC 1.14.14.19). Catalysed by steroid 17alpha-monooxygenase / 17alpha-hydroxyprogesterone deacetylase: CYP17A1.
  Progesterone <=> 5beta-Pregnane-3,20-dione. 5beta-Pregnane-3,20-dione + Acceptor <=> Progesterone + Reduced acceptor (R02215, EC 1.3.99.6). Catalysed by 3-oxo-5-beta-steroid 4-dehydrogenase: AKR1D1.
  11beta-Hydroxyprogesterone => Corticosterone. 11beta-Hydroxyprogesterone + [Reduced NADPH---hemoprotein reductase] + Oxygen <=> Corticosterone + [Oxidized NADPH---hemoprotein reductase] + H2O (R03849, EC 1.14.14.16). Catalysed by steroid 21-monooxygenase: CYP21A2.
  Corticosterone => 11-Dehydrocorticosterone. Corticosterone + NAD+ <=> 11-Dehydrocorticosterone + NADH + H+ (R03847, EC 1.1.1.-). Catalysed by corticosteroid 11-beta-dehydrogenase isozyme 2: HSD11B2.
  Corticosterone => 11-Dehydrocorticosterone. Corticosterone + NADP+ <=> 11-Dehydrocorticosterone + NADPH + H+ (R03848, EC 1.1.1.146). Catalysed by corticosteroid 11-beta-dehydrogenase isozyme 1: HSD11B1, 113447090.
  11beta-Hydroxyprogesterone => 21-Deoxycortisol. 21-Deoxycortisol + [Oxidized NADPH---hemoprotein reductase] + H2O <=> 11beta-Hydroxyprogesterone + [Reduced NADPH---hemoprotein reductase] + Oxygen (R04852, EC 1.14.14.19). Catalysed by steroid 17alpha-monooxygenase / 17alpha-hydroxyprogesterone deacetylase: CYP17A1.
  Progesterone => 5beta-Pregnane-3,20-dione. Progesterone + NADPH + H+ <=> 5beta-Pregnane-3,20-dione + NADP+ (R02219, EC 1.3.1.3). Catalysed by 3-oxo-5-beta-steroid 4-dehydrogenase: AKR1D1.
  Dehydroepiandrosterone => Dehydroepiandrosterone sulfate. 3'-Phosphoadenylyl sulfate + Dehydroepiandrosterone <=> Adenosine 3',5'-bisphosphate + Dehydroepiandrosterone sulfate (R03405, EC 2.8.2.2). Catalysed by alcohol sulfotransferase: SULT2B1, 113443661.
  Dehydroepiandrosterone sulfate => Dehydroepiandrosterone. Dehydroepiandrosterone sulfate + H2O <=> Dehydroepiandrosterone + Sulfate (R03404, EC 3.1.6.2). Catalysed by steryl-sulfatase: STS.
  Androstenediol => Testosterone. Testosterone + H+ + NADH <=> Androstenediol + NAD+ (R02499, EC 1.1.1.145, 5.3.3.1). Catalysed by 3beta-hydroxy-Delta5-steroid dehydrogenase / steroid Delta-isomerase: 113444507.
  Testosterone => 5beta-Dihydrotestosterone. 5beta-Dihydrotestosterone + NADP+ <=> Testosterone + NADPH + H+ (R02498, EC 1.3.1.3). Catalysed by 3-oxo-5-beta-steroid 4-dehydrogenase: AKR1D1.
  Testosterone => 19-Hydroxytestosterone. Testosterone + [Reduced NADPH---hemoprotein reductase] + Oxygen <=> 19-Hydroxytestosterone + [Oxidized NADPH---hemoprotein reductase] + H2O (R02501, EC 1.14.14.14). Catalysed by aromatase: CYP19A1.
  19-Hydroxytestosterone => 19-Oxotestosterone. 19-Hydroxytestosterone + [Reduced NADPH---hemoprotein reductase] + Oxygen <=> 19-Oxotestosterone + [Oxidized NADPH---hemoprotein reductase] + 2 H2O (R04761, EC 1.14.14.14). Catalysed by aromatase: CYP19A1.
  19-Oxotestosterone => Estradiol-17beta. 19-Oxotestosterone + Oxygen + [Reduced NADPH---hemoprotein reductase] <=> Estradiol-17beta + Formate + [Oxidized NADPH---hemoprotein reductase] + H2O (R03087, EC 1.14.14.14). Catalysed by aromatase: CYP19A1.
  Estradiol-17beta <=> Estrone. Estradiol-17beta + NAD+ <=> Estrone + NADH + H+ (R02352, EC 1.1.1.62). Catalysed by 17beta-estradiol 17-dehydrogenase / very-long-chain 3-oxoacyl-CoA reductase: HSD17B12; 17beta-estradiol 17-dehydrogenase / 3alpha(17beta)-hydroxysteroid dehydrogenase (NAD+): HSD17B2; 17beta-estradiol 17-dehydrogenase / all-trans-retinol dehydrogenase (NAD+) / 3alpha(17beta)-hydroxysteroid dehydrogenase (NAD+): 113445552; 17beta-estradiol 17-dehydrogenase / 3beta-hydroxysteroid 3-dehydrogenase: HSD17B7.
  2-Hydroxyestrone => 2-Methoxyestrone. 2-Hydroxyestrone + S-Adenosyl-L-methionine <=> 2-Methoxyestrone + S-Adenosyl-L-homocysteine (R04762, EC 2.1.1.6). Catalysed by catechol O-methyltransferase: COMT (113446487), TOMT (113451122).
  2-Methoxyestrone => 2-Methoxyestrone 3-glucuronide. 2-Methoxyestrone + UDP-glucuronate <=> 2-Methoxyestrone 3-glucuronide + UDP (R04353, EC 2.4.1.17). Catalysed by glucuronosyltransferase: UGT1A1, 113448801.
  Estrone => Estrone glucuronide. Estrone + UDP-glucuronate <=> Estrone glucuronide + UDP (R02358, EC 2.4.1.17). Catalysed by glucuronosyltransferase: UGT1A1, 113448801.
  Estradiol-17beta <=> Estrone. Estradiol-17beta + NADP+ <=> Estrone + NADPH + H+ (R02353, EC 1.1.1.62). Catalysed by 17beta-estradiol 17-dehydrogenase / very-long-chain 3-oxoacyl-CoA reductase: HSD17B12; 17beta-estradiol 17-dehydrogenase / 3alpha(17beta)-hydroxysteroid dehydrogenase (NAD+): HSD17B2; 17beta-estradiol 17-dehydrogenase / all-trans-retinol dehydrogenase (NAD+) / 3alpha(17beta)-hydroxysteroid dehydrogenase (NAD+): 113445552; 17beta-estradiol 17-dehydrogenase / 3beta-hydroxysteroid 3-dehydrogenase: HSD17B7.
  Estradiol-17beta => 2-Hydroxyestradiol. Estradiol-17beta + H+ + Oxygen + NADH <=> 2-Hydroxyestradiol + NAD+ + H2O (R03088, EC 1.14.14.1). Catalysed by cytochrome P450 family 1 subfamily B1: CYP1B1 (113433135).
  2-Hydroxyestradiol => 2-Methoxy-17beta-estradiol. 2-Hydroxyestradiol + S-Adenosyl-L-methionine <=> 2-Methoxy-17beta-estradiol + S-Adenosyl-L-homocysteine (R04764, EC 2.1.1.6). Catalysed by catechol O-methyltransferase: COMT, TOMT.
  2-Methoxy-17beta-estradiol => 2-Methoxy-estradiol-17beta 3-glucuronide. 2-Methoxy-17beta-estradiol + UDP-glucuronate <=> 2-Methoxy-estradiol-17beta 3-glucuronide + UDP (R04354, EC 2.4.1.17). Catalysed by glucuronosyltransferase: UGT1A1, 113448801.
  Estriol <=> 16alpha-Hydroxyestrone. Estriol + NAD+ <=> 16alpha-Hydroxyestrone + NADH + H+ (R04681, EC 1.1.1.62). Catalysed by 17beta-estradiol 17-dehydrogenase / very-long-chain 3-oxoacyl-CoA reductase: HSD17B12; 17beta-estradiol 17-dehydrogenase / 3alpha(17beta)-hydroxysteroid dehydrogenase (NAD+): HSD17B2; 17beta-estradiol 17-dehydrogenase / all-trans-retinol dehydrogenase (NAD+) / 3alpha(17beta)-hydroxysteroid dehydrogenase (NAD+): 113445552; 17beta-estradiol 17-dehydrogenase / 3beta-hydroxysteroid 3-dehydrogenase: HSD17B7.
  Estriol <=> 16alpha-Hydroxyestrone. Estriol + NADP+ <=> 16alpha-Hydroxyestrone + NADPH + H+ (R04682, EC 1.1.1.62). Catalysed by 17beta-estradiol 17-dehydrogenase / very-long-chain 3-oxoacyl-CoA reductase: HSD17B12; 17beta-estradiol 17-dehydrogenase / 3alpha(17beta)-hydroxysteroid dehydrogenase (NAD+): HSD17B2; 17beta-estradiol 17-dehydrogenase / all-trans-retinol dehydrogenase (NAD+) / 3alpha(17beta)-hydroxysteroid dehydrogenase (NAD+): 113445552; 17beta-estradiol 17-dehydrogenase / 3beta-hydroxysteroid 3-dehydrogenase: HSD17B7.
  Estriol => 16-Glucuronide-estriol. UDP-glucuronate + Estriol <=> UDP + 16-Glucuronide-estriol (R04683, EC 2.4.1.17). Catalysed by glucuronosyltransferase: UGT1A1, 113448801.
  Estradiol-17beta => 2-Hydroxyestradiol. Estradiol-17beta + H+ + Oxygen + NADPH <=> 2-Hydroxyestradiol + NADP+ + H2O (R03090, EC 1.14.14.1). Catalysed by cytochrome P450 family 1 subfamily B1: CYP1B1.
  Estradiol-17beta => Estradiol-17beta 3-glucuronide. Estradiol-17beta + UDP-glucuronate <=> Estradiol-17beta 3-glucuronide + UDP (R03091, EC 2.4.1.17). Catalysed by glucuronosyltransferase: UGT1A1, 113448801.
  Testosterone => Testosterone glucuronide. Testosterone + UDP-glucuronate <=> Testosterone glucuronide + UDP (R02502, EC 2.4.1.17). Catalysed by glucuronosyltransferase: UGT1A1, 113448801.
  16alpha-Hydroxydehydroepiandrosterone => 16alpha-Hydroxyandrost-4-ene-3,17-dione. 16alpha-Hydroxyandrost-4-ene-3,17-dione + H+ + NADH <=> 16alpha-Hydroxydehydroepiandrosterone + NAD+ (R04678, EC 1.1.1.145, 5.3.3.1). Catalysed by 3beta-hydroxy-Delta5-steroid dehydrogenase / steroid Delta-isomerase: 113444507.
  Dehydroepiandrosterone => 7alpha-Hydroxydehydroepiandrosterone. Dehydroepiandrosterone + Oxygen + [Reduced NADPH---hemoprotein reductase] <=> 7alpha-Hydroxydehydroepiandrosterone + [Oxidized NADPH---hemoprotein reductase] + H2O (R08961, EC 1.14.14.23). Catalysed by cholesterol 7alpha-monooxygenase: CYP7A1 (113440023).
  Aldosterone => 11beta,21-Dihydroxy-3,20-oxo-5beta-pregnan-18-al. 11beta,21-Dihydroxy-3,20-oxo-5beta-pregnan-18-al + NADP+ <=> Aldosterone + NADPH + H+ (R03713, EC 1.3.1.3). Catalysed by 3-oxo-5-beta-steroid 4-dehydrogenase: AKR1D1.
  Cortisone => 17alpha,21-Dihydroxy-5beta-pregnane-3,11,20-trione. 17alpha,21-Dihydroxy-5beta-pregnane-3,11,20-trione + NADP+ <=> Cortisone + NADPH + H+ (R02893, EC 1.3.1.3). Catalysed by 3-oxo-5-beta-steroid 4-dehydrogenase: AKR1D1.
  Tetrahydrocorticosterone => 3alpha,21-Dihydroxy-5beta-pregnane-11,20-dione. Tetrahydrocorticosterone + NADP+ <=> 3alpha,21-Dihydroxy-5beta-pregnane-11,20-dione + NADPH + H+ (R04840, EC 1.1.1.146). Catalysed by corticosteroid 11-beta-dehydrogenase isozyme 1: HSD11B1, 113447090.

[Other genes on the map]
  DHRS11 (113442594): 17beta-estradiol 17-dehydrogenase / 3beta-hydroxysteroid 3-dehydrogenase [K22970; EC 1.1.1.62, 1.1.1.270]

[Modules complete in this genome]
  Steroid hormone biosynthesis, cholesterol => pregnenolone => progesterone (M00107)
  C19/C18-Steroid hormone biosynthesis, pregnenolone => androstenedione => estrone (M00110)
  C19-Steroid hormone biosynthesis, pregnenolone => testosterone => dihydrotestosterone (M00976)
